# Enzyme classification > EC_4 lyases > EC_4.1 carbon-carbon lyase

Organism: Miscanthus sinensis
Source: MapMan bin assignment (PLAZA 5.0)

Genes assigned to this bin (3):
- Misin04G116000
- Misin10G030300
- Misin05G124400

Identifier: 50.4.1
Parent bin: Enzyme classification > EC_4 lyases
